One subsystem of EMBL GEMs Bacillus fastidiosus NBRC 101226, a genome-scale metabolic model of Bacillus fastidiosus NBRC 101226: 6 reactions and 5 genes.
The model file names no subsystems; reactions are grouped by the subsystem or pathway that their identifiers have in BiGG, VMH, KEGG or MetaCyc, so a group may be only a fragment of its pathway.

1. Adenylate kinase (Inorganic triphosphate), EC 2.7.4.3
   AMP + Inorganic triphosphate <-> ADP + Diphosphate  (cytosol)
   Genes: BFA01S_RS06100

2. CMP deaminase, EC 3.5.4.12
   CMP + H+ + H2O -> Ammonium + UMP  (cytosol)
   Genes: BFA01S_RS02240

3. CTP synthase  NH3, EC 6.3.4.2
   ATP + Ammonium + UTP -> ADP + CTP + 2 H+ + Phosphate  (cytosol)
   Genes: pyrG

4. 5-Methylcytosine aminohydrolase, EC 3.5.4.1
   H+ + H2O + 5-Methylcytosine <-> Ammonium + Thymine  (cytosol)
   Genes: tadA

5. Nicotinamide adenine dinucleotide phosphate cyclase
   Nicotinamide adenine dinucleotide phosphate -> NMN + 3',5'-cyclic adenosine monophosphate-2'-phosphate  (cytosol)
   Genes: WP_066234559.1

6. 3',5'-cyclic adenylate-2'-phosphate 2'-phosphatase
   H2O + 3',5'-cyclic adenosine monophosphate-2'-phosphate -> CAMP + H+ + Phosphate  (cytosol)

Genes: BFA01S_RS06100, BFA01S_RS02240, pyrG, tadA, WP_066234559.1

Subsystem: Nucleotide Metabolism